Glycolysis in Aliarcobacter butzleri RM4018

Genome GCF_000014025.1 (Campylobacterota); 8 of 18 orthologous groups present.

- Pgi, Glucose-6-phosphate isomerase (COG0166; EC 5.3.1.9): ABU_RS04195 (WP_012012578.1, 410 aa)
  alpha-D-glucose 6-phosphate = beta-D-fructose 6-phosphate
- Fba, Fructose bisphosphate aldolase, class II (COG0191; EC 4.1.2.13): ABU_RS01885 (WP_012012207.1, 355 aa)
  beta-D-fructose 1,6-bisphosphate = D-glyceraldehyde 3-phosphate + dihydroxyacetone phosphate
- TpiA, Triosephosphate isomerase (COG0149; EC 5.3.1.1): ABU_RS10640 (WP_012147997.1, 236 aa)
  D-glyceraldehyde 3-phosphate = dihydroxyacetone phosphate
- GapA, Glyceraldehyde-3-phosphate dehydrogenase (COG0057; EC 1.2.1.12): ABU_RS00705 (WP_012012035.1, 342 aa), ABU_RS10630 (WP_004511013.1, 331 aa)
  D-glyceraldehyde 3-phosphate + phosphate + NAD(+) = (2R)-3-phospho-glyceroyl phosphate + NADH + H(+)
- Pgk, 3-phosphoglycerate kinase (COG0126; EC 2.7.2.3): ABU_RS10635 (WP_012147996.1, 400 aa)
  (2R)-3-phosphoglycerate + ATP = (2R)-3-phospho-glyceroyl phosphate + ADP
- GpmI, Phosphoglycerate mutase, BPG-independent (COG0696; EC 5.4.2.12): ABU_RS09490 (WP_012147824.1, 491 aa)
  (2R)-2-phosphoglycerate = (2R)-3-phosphoglycerate
- Eno, Enolase (COG0148; EC 4.2.1.11): ABU_RS11175 (WP_012148084.1, 426 aa)
  (2R)-2-phosphoglycerate = phosphoenolpyruvate + H2O
- PykF, Pyruvate kinase (COG0469; EC 2.7.1.40): ABU_RS01295 (WP_012012117.1, 491 aa)
  pyruvate + ATP = phosphoenolpyruvate + ADP + H(+)
Not found in this genome: Glk (COG0837), Hxk (COG5026), OxdD (COG2140), PfkA (COG0205), RbsK (COG0524), Pfk2 (COG4809), Fba1 (COG3588), FbaB (COG1830), GpmA (COG0588), ApgM (COG3635)
